# DNA replication - Stackebrandtia nassauensis
KEGG pathway sna03030
Organism: Stackebrandtia nassauensis (Prokaryotes > Bacteria > Actinomycetota > Stackebrandtia)
The steps and any description are KEGG's general ones. This genome's genes are matched to them by orthology.
Class: Genetic Information Processing > Replication and repair

A complex network of interacting proteins and enzymes is required for DNA replication. Generally, DNA replication follows a multistep enzymatic pathway. At the DNA replication fork, a DNA helicase (DnaB or MCM complex) precedes the DNA synthetic machinery and unwinds the duplex parental DNA in cooperation with the SSB or RPA. On the leading strand, replication occurs continuously in a 5 to 3 direction, whereas on the lagging strand, DNA replication occurs discontinuously by synthesis and joining of short Okazaki fragments. In prokaryotes, the leading strand replication apparatus consists of a DNA polymerase (pol III core), a sliding clamp (beta), and a clamp loader (gamma delta complex). The DNA primase (DnaG) is needed to form RNA primers. Normally, during replication of the lagging-strand DNA template, an RNA primer is removed either by an RNase H or by the 5 to 3 exonuclease activity of DNA pol I, and the DNA ligase joins the Okazaki fragments. In eukaryotes, three DNA polymerases (alpha, delta, and epsilon) have been identified. DNA primase forms a permanent complex with DNA polymerase alpha. PCNA and RFC function as a clamp and a clamp loader. FEN 1 and RNase H1 remove the RNA from the Okazaki fragments and DNA ligase I joins the DNA.

## Genes
  Snas_4390: DNA polymerase III, epsilon subunit [K02342; EC 2.7.7.7]
  Snas_2943: Exonuclease RNase T and DNA polymerase III [K02342; EC 2.7.7.7]
  Snas_5634: Exonuclease RNase T and DNA polymerase III [K02342; EC 2.7.7.7]
  Snas_5053: DNA polymerase III, alpha subunit [K02337; EC 2.7.7.7]
  Snas_6146: DNA polymerase III, subunits gamma and tau [K02343; EC 2.7.7.7]
  Snas_0843: DNA polymerase III, delta prime subunit [K02341; EC 2.7.7.7]
  Snas_5468: DNA polymerase III, delta subunit [K02340; EC 2.7.7.7]
  Snas_0002: DNA polymerase III, beta subunit [K02338; EC 2.7.7.7]
  Snas_0137: replicative DNA helicase [K02314; EC 5.6.2.3]
  Snas_0349: DnaB domain protein helicase domain protein [K02314; EC 5.6.2.3]
  Snas_0974: DnaB domain protein helicase domain protein [K02314; EC 5.6.2.3]
  Snas_6265: replicative DNA helicase [K02314; EC 5.6.2.3]
  Snas_1799: DNA primase [K02316; EC 2.7.7.101]
  Snas_5400: single-strand binding protein [K03111]
  Snas_4668: single-strand binding protein/Primosomal replication protein n [K03111]
  Snas_0128: single-strand binding protein [K03111]
  Snas_4815: ribonuclease H [K03469; EC 3.1.26.4]
  Snas_2189: Ribonuclease H [K03470; EC 3.1.26.4]
  Snas_3769: DNA polymerase I [K02335; EC 2.7.7.7]
  Snas_2365: DNA ligase, NAD-dependent [K01972; EC 6.5.1.2]
